Organism: Geodermatophilus amargosae. Proteins placed by automatic annotation (unreviewed entries).

Sub-pathway: 1-deoxy-D-xylulose 5-phosphate from D-glyceraldehyde 3-phosphate and pyruvate
Step 1 of 1: 1-deoxy-D-xylulose-5-phosphate synthase (EC 2.2.1.7). Genes: dxs (SAMN05660657_04051, A0A1I7C3U8)
  D-glyceraldehyde 3-phosphate + pyruvate + H(+) = 1-deoxy-D-xylulose 5-phosphate + CO2 [RHEA:12605]

Pathway: 1-deoxy-D-xylulose 5-phosphate biosynthesis (metabolic intermediate biosynthesis) in Geodermatophilus amargosae.
